Photosynthesis > photophosphorylation > photosystem II > PS-II complex
Elaeis guineensis, MapMan bin assignment (PLAZA 5.0)

Identifier: 1.1.1.2
Parent bin: Photosynthesis > photophosphorylation > photosystem II
Child terms with annotated genes: Photosynthesis > photophosphorylation > photosystem II > PS-II complex > component PsbTn (1); Photosynthesis > photophosphorylation > photosystem II > PS-II complex > component PsbW (2); Photosynthesis > photophosphorylation > photosystem II > PS-II complex > component PsbX (1); Photosynthesis > photophosphorylation > photosystem II > PS-II complex > component PsbY (2); Photosynthesis > photophosphorylation > photosystem II > PS-II complex > oxygen-evolving center (OEC) extrinsic components (7); Photosynthesis > photophosphorylation > photosystem II > PS-II complex > component PsbR (2)

Photosynthesis > photophosphorylation > photosystem II > PS-II complex > component PsbTn (1):
- p5.00_sc00644_p0001

Photosynthesis > photophosphorylation > photosystem II > PS-II complex > component PsbW (2):
p5.00_sc35601_p0001, p5.00_sc00128_p0065

Photosynthesis > photophosphorylation > photosystem II > PS-II complex > component PsbX (1):
p5.00_sc00100_p0017

Photosynthesis > photophosphorylation > photosystem II > PS-II complex > component PsbY (2):
p5.00_sc00002_p0276, p5.00_sc00016_p0220

Photosynthesis > photophosphorylation > photosystem II > PS-II complex > oxygen-evolving center (OEC) extrinsic components (7):
p5.00_sc00160_p0006, p5.00_sc00208_p0016, p5.00_sc00061_p0048, p5.00_sc00008_p0168, p5.00_sc00038_p0188, p5.00_sc00079_p0031, p5.00_sc04947_p0001

Photosynthesis > photophosphorylation > photosystem II > PS-II complex > component PsbR (2):
p5.00_sc00022_p0037, p5.00_sc00079_p0002
